Organism: Digitaria exilis
Source: MapMan bin assignment (PLAZA 5.0)

Genes assigned to this bin (7):
Dexi2A01G0002240, Dexi3A01G0019230, Dexi3B01G0019700, Dexi6A01G0009350, Dexi6B01G0008080, Dexi9A01G0007160, Dexi9B01G0006850

MapMan bin: Cell wall organisation > hemicellulose > xyloglucan > biosynthesis > 1,4-beta-glucan synthase (CSLC)
Identifier: 21.2.1.1.1
Parent bin: Cell wall organisation > hemicellulose > xyloglucan > biosynthesis
